# Oxidative phosphorylation - Staphylococcus equorum
KEGG pathway seqo00190
Organism: Staphylococcus equorum (Prokaryotes > Bacteria > Bacilli > Staphylococcus)
The steps and any description are KEGG's general ones. This genome's genes are matched to them by orthology.
Only part of this genome's gene assignments is listed here.
Class: Metabolism > Energy metabolism

Reactions
  Succinate + Quinone => Fumarate + Hydroquinone. Quinone + Succinate <=> Hydroquinone + Fumarate (R02164, EC 1.3.5.1). Catalysed by succinate dehydrogenase flavoprotein subunit: SE1039_08980; succinate dehydrogenase iron-sulfur subunit: SE1039_08990; succinate dehydrogenase cytochrome b subunit: SE1039_08970.

Other genes on the map
  SE1039_08450: cytochrome D ubiquinol oxidase subunit I [K00425; EC 7.1.1.7]
  SE1039_08460: cytochrome D ubiquinol oxidase subunit II [K00426; EC 7.1.1.7]
  SE1039_21320: polyphosphate kinase [K00937; EC 2.7.4.1]
  SE1039_17950: F0F1 ATP synthase subunit alpha [K02111; EC 7.1.2.2, 7.2.2.1]
  SE1039_17930: F0F1 ATP synthase subunit beta [K02112; EC 7.1.2.2, 7.2.2.1]
  SE1039_08730: protoheme IX farnesyltransferase [K02257; EC 2.5.1.141]
  SE1039_08720: heme A synthase [K02259; EC 1.17.99.9]
  SE1039_08190: quinol oxidase subunit 2 [K02826; EC 7.1.1.5]
  SE1039_08180: quinol oxidase subunit 1 [K02827; EC 7.1.1.5]
  SE1039_08170: cytochrome O ubiquinol oxidase [K02828; EC 7.1.1.5]
  SE1039_08160: quinol oxidase subunit 4 [K02829; EC 7.1.1.5]
  SE1039_06990: NADH dehydrogenase [K03885; EC 1.6.5.9]
  SE1039_07020: NADH dehydrogenase [K03885; EC 1.6.5.9]
  SE1039_17060: pyrophosphatase [K15986; EC 3.6.1.1]

Modules complete in this genome
  Cytochrome aa3-600 menaquinol oxidase (M00416)
  F-type ATPase, prokaryotes and chloroplasts (M00157)
